Archaeal ribosomal proteins in Halalkaliarchaeum desulfuricum AArc-Sl

Genome GCF_002952775.1 (Euryarchaeota); 23 of 33 orthologous groups present.

- Rpl7Ae, Ribosomal protein L7Ae (RNA K-turn-binding protein) (COG1358): AArcSl_RS05050 (WP_119815908.1, 120 aa)
- RPP1A, Ribosomal protein L12E/L44/L45/RPP1/RPP2 (COG2058): AArcSl_RS01475 (WP_119814027.1, 111 aa)
- RPL15A, Ribosomal protein L15E (COG1632): AArcSl_RS14580 (WP_119820876.1, 196 aa)
- RPL18A, Ribosomal protein L18E (COG1727): AArcSl_RS13725 (WP_119820430.1, 117 aa)
- RPL19A, Ribosomal protein L19E (COG2147): AArcSl_RS03425 (WP_119815067.1, 152 aa)
- RPL20A, Ribosomal protein L20A (L18A) (COG2157): AArcSl_RS09170 (WP_119818035.1, 58 aa)
- RPL21A, Ribosomal protein L21E (COG2139): AArcSl_RS04965 (WP_119815861.1, 97 aa)
- RPL31A, Ribosomal protein L31E (COG2097): AArcSl_RS08635 (WP_119817760.1, 91 aa)
- Rpl32e, Ribosomal protein L32E (COG1717): AArcSl_RS03430 (WP_119815070.1, 234 aa)
- RPL43A, Ribosomal protein L37AE/L43A (COG1997): AArcSl_RS06815 (WP_119816814.1, 92 aa)
- RPL37A, Ribosomal protein L37E (COG2126): AArcSl_RS01625 (WP_119814081.1, 57 aa)
- RPL39, Ribosomal protein L39E (COG2167): AArcSl_RS08630 (WP_119817757.1, 50 aa)
- RPL40A, Ribosomal protein L40E (COG1552): AArcSl_RS09485 (WP_119818194.1, 49 aa)
- RPL42A, Ribosomal protein L44E (COG1631): AArcSl_RS10080 (WP_119818516.1, 94 aa)
- RPS3A, Ribosomal protein S3AE (COG1890): AArcSl_RS13330 (WP_119820224.1, 213 aa)
- RPS4A, Ribosomal protein S4E (COG1471): AArcSl_RS03455 (WP_119815085.1, 280 aa)
- RPS6A, Ribosomal protein S6E (S10) (COG2125): AArcSl_RS10295 (WP_119818628.1, 126 aa)
- RPS8A, Ribosomal protein S8E (COG2007): AArcSl_RS11800 (WP_119819396.1, 124 aa)
- RPS17A, Ribosomal protein S17E (COG1383): AArcSl_RS05165 (WP_119815977.1, 63 aa), AArcSl_RS12540 (WP_119819809.1, 65 aa)
- RPS19A, Ribosomal protein S19E (S16A) (COG2238): AArcSl_RS06670 (WP_119816738.1, 151 aa)
- RPS24A, Ribosomal protein S24E (COG2004): AArcSl_RS10155 (WP_119818557.1, 102 aa)
- RPS27A, Ribosomal protein S27E (COG2051): AArcSl_RS10075 (WP_119818513.1, 57 aa)
- RPS28A, Ribosomal protein S28E/S33 (COG2053): AArcSl_RS05045 (WP_119815905.1, 74 aa)
Not found in this genome: RPL13 (COG4352), RPL14A (COG2163), RPL24A (COG2075), RPL30E (COG1911), RPL34A (COG2174), Rpl35A (COG2451), RPS25 (COG4901), RPS26B (COG4830), RPS27ae (COG1998), RPS30 (COG4919)
